Organism: Phenylobacterium kunshanense. Proteins placed by automatic annotation (unreviewed entries).

Sub-pathway: N-formimidoyl-L-glutamate from L-histidine
Step 1 of 3: histidine ammonia-lyase (EC 4.3.1.3). Genes: hutH (DJ019_19655, A0A328B625)
  L-histidine = trans-urocanate + NH4(+) [RHEA:21232]
Step 2 of 3: urocanate hydratase (EC 4.2.1.49). Genes: hutU (DJ019_19665, A0A328B644)
  4-imidazolone-5-propanoate = trans-urocanate + H2O [RHEA:13101]
Step 3 of 3: imidazolonepropionase (EC 3.5.2.7). Genes: hutI (DJ019_19650, A0A328B8T4)
  4-imidazolone-5-propanoate + H2O = N-formimidoyl-L-glutamate [RHEA:23660]

Pathway: L-histidine degradation into L-glutamate (amino-acid degradation) in Phenylobacterium kunshanense.
